Membrane Lipid Metabolism in Budvicia aquatica DSM 5075 ATCC 35567
Subsystem of EMBL GEMs Budvicia aquatica DSM 5075 ATCC 35567, a genome-scale metabolic model of Budvicia aquatica DSM 5075 ATCC 35567. It holds 42 reactions and 25 genes.
The model file names no subsystems; reactions are grouped by the subsystem or pathway that their identifiers have in BiGG, VMH, KEGG or MetaCyc, so a group may be only a fragment of its pathway.

1. Acetyl-CoA C-acyltransferase (decanoyl-CoA) (r) (ACACT5r), EC 2.3.1.9
   3-Oxododecanoyl-CoA + CoA => Acetyl-CoA + Decanoyl-CoA (n-C10:0CoA)  (cytosol)
   Genes: WP_029094338.1

2. Acetyl-CoA C-acetyltransferase (ACACT1r), EC 2.3.1.9
   2 Acetyl-CoA <=> Acetoacetyl-CoA + CoA  (cytosol)
   Genes: WP_029094338.1 or WP_029095550.1

3. 3-hydroxyacyl-CoA dehydrogenase (acetoacetyl-CoA) (HACD1), EC 1.1.1.35
   Acetoacetyl-CoA + H+ + NADH <=> (S)-3-Hydroxybutanoyl-CoA + NAD+  (cytosol)
   Genes: WP_029095210.1

4. Acetyl-CoA C-acyltransferase (butanoyl-CoA) (r) (ACACT2r), EC 2.3.1.9
   Acetyl-CoA + Butanoyl-CoA <=> 3-Oxohexanoyl-CoA + CoA  (cytosol)
   Genes: WP_029094338.1

5. 3-hydroxyacyl-CoA dehydrogenase (3-oxohexanoyl-CoA) (HACD2), EC 1.1.1.35
   3-Oxohexanoyl-CoA + H+ + NADH <=> (S)-3-Hydroxyhexanoyl-CoA + NAD+  (cytosol)
   Genes: WP_029095210.1

6. 3-hydroxyacyl-CoA dehydratase (3-hydroxyhexanoyl-CoA) (ECOAH2), EC 4.2.1.74
   (S)-3-Hydroxyhexanoyl-CoA <=> H2O + Trans-Hex-2-enoyl-CoA  (cytosol)

7. Acyl-CoA dehydrogenase (hexanoyl-CoA) (ACOAD2f), EC 1.3.99.3
   FAD + Hexanoyl-CoA (n-C6:0CoA) <=> FADH2 + Trans-Hex-2-enoyl-CoA  (cytosol)
   Genes: WP_029093348.1 or WP_029095203.1 or WP_029096570.1

8. Acetyl-CoA C-acyltransferase (hexanoyl-CoA) (r) (ACACT3r), EC 2.3.1.9
   Acetyl-CoA + Hexanoyl-CoA (n-C6:0CoA) <=> 3-Oxooctanoyl-CoA + CoA  (cytosol)
   Genes: WP_029094338.1

9. Acetyl-CoA C-acyltransferase (octanoyl-CoA) (r) (ACACT4r), EC 2.3.1.9
   Acetyl-CoA + Octanoyl-CoA (n-C8:0CoA) <=> 3-Oxodecanoyl-CoA + CoA  (cytosol)
   Genes: WP_029094338.1

10. 3-hydroxyacyl-CoA dehydrogenase (3-oxodecanoyl-CoA) (HACD4), EC 1.1.1.35
   3-Oxodecanoyl-CoA + H+ + NADH <=> (S)-3-Hydroxydecanoyl-CoA + NAD+  (cytosol)
   Genes: WP_029095210.1

11. Acetyl-CoA C-acyltransferase (dodecanoyl-CoA) (r) (ACACT6r), EC 2.3.1.9
   Acetyl-CoA + Dodecanoyl-CoA (n-C12:0CoA) <=> 3-Oxotetradecanoyl-CoA + CoA  (cytosol)
   Genes: WP_029094338.1

12. 3-hydroxyacyl-CoA dehydrogenase (3-oxotetradecanoyl-CoA) (HACD6), EC 1.1.1.35
   3-Oxotetradecanoyl-CoA + H+ + NADH <=> (S)-3-Hydroxytetradecanoyl-CoA + NAD+  (cytosol)
   Genes: WP_029095210.1

13. Acetyl-CoA C-acyltransferase (tetradecanoyl-CoA) (r) (ACACT7r), EC 2.3.1.9
   Acetyl-CoA + Tetradecanoyl-CoA (n-C14:0CoA) <=> 3-Oxohexadecanoyl-CoA + CoA  (cytosol)
   Genes: WP_029094338.1

14. 3-hydroxyacyl-CoA dehydrogenase (3-oxohexadecanoyl-CoA) (HACD7), EC 1.1.1.35
   3-Oxohexadecanoyl-CoA + H+ + NADH <=> (S)-3-Hydroxyhexadecanoyl-CoA + NAD+  (cytosol)
   Genes: WP_029095210.1

15. 3-hydroxyacyl-CoA dehydratase (3-hydroxyhexadecanoyl-CoA) (ECOAH7), EC 4.2.1.74
   (S)-3-Hydroxyhexadecanoyl-CoA <=> H2O + Trans-Hexadec-2-enoyl-CoA  (cytosol)

16. Acyl-CoA dehydrogenase (hexadecanoyl-CoA) (ACOAD7f), EC 1.3.99.3
   FAD + Palmitoyl-CoA (n-C16:0CoA) <=> FADH2 + Trans-Hexadec-2-enoyl-CoA  (cytosol)
   Genes: WP_029093348.1 or WP_029095203.1

17. Acetyl-CoA acyltransferase (hexadecanoyl-CoA), (r) (ACACT8r)
   3-Oxooctadecanoyl-CoA + CoA <=> Acetyl-CoA + Palmitoyl-CoA (n-C16:0CoA)  (cytosol)
   Genes: WP_029094338.1

18. Acetyl-CoA carboxylase (ACCOAC), EC 6.4.1.2
   Acetyl-CoA + ATP + Bicarbonate => ADP + H+ + Malonyl-CoA + Phosphate  (cytosol)
   Genes: WP_029094444.1 and WP_029094956.1 and WP_029097010.1 and WP_036017172.1

19. Malonyl-CoA-ACP transacylase (MCOATA), EC 2.3.1.86
   Acyl carrier protein + Malonyl-CoA <=> CoA + Malonyl-[acyl-carrier protein]  (cytosol)
   Genes: WP_029095372.1 or (WP_029095372.1 and WP_029095374.1)

20. Fatty acid biosynthesis (n-C12:0) (C120SN)
   Acetoacetyl-ACP + 14 H+ + 4 Malonyl-[acyl-carrier protein] + 10 NADPH => 4 Acyl carrier protein + 4 CO2 + Dodecanoyl-ACP (n-C12:0ACP) + 5 H2O + 10 NADP+  (cytosol)
   Genes: (WP_029092917.1 and WP_029093463.1 and WP_029095373.1 and WP_029095375.1) or (WP_029092917.1 and WP_029093463.1 and WP_029095373.1 and WP_029096427.1) or (WP_029092917.1 and WP_029094439.1 and WP_029095373.1 and WP_029095375.1) or (WP_029092917.1 and WP_029094439.1 and WP_029095373.1 and WP_029096427.1)

21. Acetyl-CoA ACP transacylase (ACOATA), EC 2.3.1.86
   Acyl carrier protein + Acetyl-CoA <=> Acetyl-ACP + CoA  (cytosol)
   Genes: WP_029095371.1 or (WP_029095371.1 and WP_029095374.1)

22. Beta-ketoacyl-ACP synthase (KAS14), EC 2.3.1.86
   Acetyl-ACP + H+ + Malonyl-[acyl-carrier protein] => Acyl carrier protein + Acetoacetyl-ACP + CO2  (cytosol)
   Genes: WP_029095375.1 or WP_029096427.1

23. Fatty acid biosynthesis (n-C14:0) (C140SN)
   Acetoacetyl-ACP + 17 H+ + 5 Malonyl-[acyl-carrier protein] + 12 NADPH => 5 Acyl carrier protein + 5 CO2 + 6 H2O + Myristoyl-ACP (n-C14:0ACP) + 12 NADP+  (cytosol)
   Genes: (WP_029092917.1 and WP_029093463.1 and WP_029095373.1 and WP_029095375.1) or (WP_029092917.1 and WP_029093463.1 and WP_029095373.1 and WP_029096427.1) or (WP_029092917.1 and WP_029094439.1 and WP_029095373.1 and WP_029095375.1) or (WP_029092917.1 and WP_029094439.1 and WP_029095373.1 and WP_029096427.1)

24. Phosphatidic acid synthase (Ecoli) (PASYN_EC)
   Glycerol 3-phosphate + 0.14 Cis-hexadec-9-enoyl-[acyl-carrier protein] (n-C16:1) + 0.04 Myristoyl-ACP (n-C14:0ACP) + Cis-octadec-11-enoyl-[acyl-carrier protein] (n-C18:1) + 0.72 Palmitoyl-ACP (n-C16:0ACP) + 0.1 Cis-tetradec-7-enoyl-[acyl-carrier protein] (n-C14:1) => 2 Acyl carrier protein + 0.02 Phosphatidate (E.coli)  (cytosol)
   Genes: WP_029094625.1 and WP_029096962.1

25. CDP-Diacylglycerol synthetase (Ecoli) (DASYN_EC)
   CTP + H+ + 0.02 Phosphatidate (E.coli) <=> Diphosphate + 0.02 CDPdiacylglycerol (E coli)  (cytosol)
   Genes: WP_029094434.1

26. CDP-Diacylglycerol pyrophostatase (Ecoli) (CDAPPA_EC)
   H2O + 0.02 CDPdiacylglycerol (E coli) => CMP + 2 H+ + 0.02 Phosphatidate (E.coli)  (cytosol)
   Genes: WP_084167159.1

27. Phosphatidylserine syntase (Ecoli) (PSSA_EC)
   L-Serine + 0.02 CDPdiacylglycerol (E coli) <=> CMP + H+ + 0.02 Phosphatidylserine (Ecoli)  (cytosol)
   Genes: WP_029096093.1

28. Phosphatidylserine decarboxylase (Ecoli) (PSD_EC), EC 4.1.1.65
   H+ + 0.02 Phosphatidylserine (Ecoli) => CO2 + 0.02 Phosphatidylethanolamine (ecoli)  (cytosol)
   Genes: WP_029094293.1

29. Fatty acid biosynthesis (n-C14:1) (C141SN)
   Acetoacetyl-ACP + 16 H+ + 5 Malonyl-[acyl-carrier protein] + 11 NADPH => 5 Acyl carrier protein + 5 CO2 + 6 H2O + 11 NADP+ + Cis-tetradec-7-enoyl-[acyl-carrier protein] (n-C14:1)  (cytosol)
   Genes: WP_029092917.1 and WP_029093463.1 and WP_029094439.1 and WP_029095373.1 and WP_029096427.1

30. Fatty acid biosynthesis (n-C16:0) (C160SN)
   Acetoacetyl-ACP + 20 H+ + 6 Malonyl-[acyl-carrier protein] + 14 NADPH => 6 Acyl carrier protein + 6 CO2 + 7 H2O + 14 NADP+ + Palmitoyl-ACP (n-C16:0ACP)  (cytosol)
   Genes: (WP_029092917.1 and WP_029093463.1 and WP_029095373.1 and WP_029095375.1) or (WP_029092917.1 and WP_029093463.1 and WP_029095373.1 and WP_029096427.1) or (WP_029092917.1 and WP_029094439.1 and WP_029095373.1 and WP_029095375.1) or (WP_029092917.1 and WP_029094439.1 and WP_029095373.1 and WP_029096427.1)

31. Fatty acid biosynthesis (n-C16:1) (C161SN)
   Acetoacetyl-ACP + 19 H+ + 6 Malonyl-[acyl-carrier protein] + 13 NADPH => 6 Acyl carrier protein + 6 CO2 + 7 H2O + Cis-hexadec-9-enoyl-[acyl-carrier protein] (n-C16:1) + 13 NADP+  (cytosol)
   Genes: WP_029092917.1 and WP_029093463.1 and WP_029094439.1 and WP_029095373.1 and WP_029096427.1

32. Fatty acid biosynthesis (n-C18:1) (C181SN)
   Acetoacetyl-ACP + 22 H+ + 7 Malonyl-[acyl-carrier protein] + 15 NADPH => 7 Acyl carrier protein + 7 CO2 + 8 H2O + 15 NADP+ + Cis-octadec-11-enoyl-[acyl-carrier protein] (n-C18:1)  (cytosol)
   Genes: WP_029092917.1 and WP_029093463.1 and WP_029094439.1 and WP_029095373.1 and WP_029095375.1 and WP_029096427.1

33. 3-hydroxy-myristoyl-ACP synthesis (KAS16)
   Dodecanoyl-ACP (n-C12:0ACP) + 2 H+ + Malonyl-[acyl-carrier protein] + NADPH => (R)-3-Hydroxytetradecanoyl-[acyl-carrier protein] + Acyl carrier protein + CO2 + NADP+  (cytosol)
   Genes: (WP_029095373.1 and WP_029095375.1) or (WP_029095373.1 and WP_029096427.1)

34. Beta-ketoacyl-ACP synthase (2) (KAS15), EC 2.3.1.180
   Acetyl-CoA + H+ + Malonyl-[acyl-carrier protein] => Acetoacetyl-ACP + CO2 + CoA  (cytosol)
   Genes: WP_029095371.1

35. Malonyl-ACP decarboxylase (MACPD), EC 4.1.1.87
   H+ + Malonyl-[acyl-carrier protein] => Acetyl-ACP + CO2  (cytosol)
   Genes: WP_029096427.1

36. Acyl-CoA dehydrogenase (decanoyl-CoA) (ACOAD4f), EC 1.3.99.3
   Decanoyl-CoA (n-C10:0CoA) + FAD <=> Trans-Dec-2-enoyl-CoA + FADH2  (cytosol)
   Genes: WP_029093348.1 or WP_029095203.1

37. Acyl-CoA dehydrogenase (butanoyl-CoA) (ACOAD1f), EC 1.3.99.3
   Butanoyl-CoA + FAD <=> Crotonoyl-CoA + FADH2  (cytosol)
   Genes: WP_029093348.1 or WP_029095203.1 or WP_029096570.1

38. Acyl-CoA dehydrogenase (tetradecanoyl-CoA) (ACOAD6f), EC 1.3.99.3
   FAD + Tetradecanoyl-CoA (n-C14:0CoA) <=> FADH2 + Trans-Tetradec-2-enoyl-CoA  (cytosol)
   Genes: WP_029093348.1 or WP_029095203.1

39. Acyl-CoA dehydrogenase (octadecanoyl-CoA) (ACOAD8f)
   FAD + Stearoyl-CoA (n-C18:0CoA) <=> FADH2 + Trans-Octadec-2-enoyl-CoA  (cytosol)
   Genes: WP_029093348.1 or WP_029095203.1

40. 3-hydroxyacyl-CoA dehydratase (3-hydroxyoctadecanoyl-CoA) (ECOAH8), EC 4.2.1.134
   (S)-3-Hydroxyoctadecanoyl-CoA <=> H2O + Trans-Octadec-2-enoyl-CoA  (cytosol)

41. 3-hydroxyacyl-CoA dehydrogenase (3-oxododecanoyl-CoA) (HACD5), EC 1.1.1.35
   3-Oxododecanoyl-CoA + H+ + NADH <=> (S)-3-Hydroxydodecanoyl-CoA + NAD+  (cytosol)
   Genes: WP_029095210.1

42. 3-hydroxyacyl-CoA dehydrogenase (3-oxooctadecanoyl-CoA), peroxisomal (HACD8), EC 1.1.1.35
   3-Oxooctadecanoyl-CoA + H+ + NADH <=> (S)-3-Hydroxyoctadecanoyl-CoA + NAD+  (cytosol)
   Genes: WP_029095210.1

Genes: WP_029094338.1, WP_029095550.1, WP_029094444.1, WP_029094956.1, WP_029097010.1, WP_036017172.1, WP_029093348.1, WP_029095203.1, WP_029096570.1, WP_029095371.1, WP_029095374.1, WP_029092917.1, WP_029093463.1, WP_029095373.1, WP_029095375.1, WP_029096427.1, WP_029094439.1, WP_084167159.1, WP_029094434.1, WP_029095210.1, WP_029095372.1, WP_029094625.1, WP_029096962.1, WP_029094293.1, WP_029096093.1